CCDC93: predicted functional interactions
Reactome functional interaction network. Organism: Homo sapiens.

- CCDC93 has a predicted functional interaction (classifier score) with CCDC22 (0.96), EXOC1 (0.93), VPS29 (0.91), VPS35L (0.97), VPS51 (0.94), VPS53 (0.94).